Agmatine biosynthesis in Allostigmatella erecta

Class: Amine and polyamine biosynthesis. Proteins placed by automatic annotation (unreviewed entries).

Sub-pathway: agmatine from L-arginine
Step 1 of 1: arginine decarboxylase (EC 4.1.1.19). Genes: speA (SAMN05443639_10379, A0A1I0EPP9)
  L-arginine + H(+) = agmatine + CO2 [RHEA:17641]
